MapMan bin: Cytoskeleton organisation > plastid movement > accessory motility factor (KAC)
Species: Salvia bowleyana
Database: MapMan bin assignment (PLAZA 5.0)
Identifier: 20.5.2
Parent bin: Cytoskeleton organisation > plastid movement

Genes assigned to this bin (1):
- SalBow5G1291
